Pathway: Riboflavin metabolism - Mycobacterium branderi
KEGG pathway mbrd00740
Organism: Mycobacterium branderi (Prokaryotes > Bacteria > Actinomycetota > Mycobacterium)
Projected from a reference pathway through KEGG orthologs, so not all of it need apply to this organism.
Class: Metabolism > Metabolism of cofactors and vitamins

Riboflavin biosynthesis, plants and bacteria, GTP => riboflavin/FMN/FAD (module M00125, partly present):
(1) GTP => 2,5-Diamino-6-(5-phospho-D-ribosylamino)pyrimidin-4(3H)-one. GTP + 4 H2O <=> Formate + 2,5-Diamino-6-(5-phospho-D-ribosylamino)pyrimidin-4(3H)-one + 2 Orthophosphate (R00425, EC 3.5.4.25). Catalysed by 3,4-dihydroxy 2-butanone 4-phosphate synthase / GTP cyclohydrolase II: ribBA (MBRA_42970), ribA (MBRA_54180), ribA1 (MBRA_56110).
(2) 2,5-Diamino-6-(5-phospho-D-ribosylamino)pyrimidin-4(3H)-one => 5-Amino-6-(5'-phosphoribosylamino)uracil. 2,5-Diamino-6-(5-phospho-D-ribosylamino)pyrimidin-4(3H)-one + H2O <=> 5-Amino-6-(5'-phosphoribosylamino)uracil + Ammonia (R03459, EC 3.5.4.26). Catalysed by diaminohydroxyphosphoribosylaminopyrimidine deaminase / 5-amino-6-(5-phosphoribosylamino)uracil reductase: ribD_1 (MBRA_43020).
(3) 5-Amino-6-(5'-phosphoribosylamino)uracil => 5-Amino-6-(5'-phospho-D-ribitylamino)uracil. 5-Amino-6-(5'-phospho-D-ribitylamino)uracil + NADP+ <=> 5-Amino-6-(5'-phosphoribosylamino)uracil + NADPH + H+ (R03458, EC 1.1.1.193). Catalysed by diaminohydroxyphosphoribosylaminopyrimidine deaminase / 5-amino-6-(5-phosphoribosylamino)uracil reductase: ribD_1.
(4) 5-Amino-6-(5'-phospho-D-ribitylamino)uracil => 5-Amino-6-(1-D-ribitylamino)uracil. Reaction R07280. No gene is listed for this step.
(5) New starting compound: D-Ribulose 5-phosphate => L-3,4-Dihydroxybutan-2-one 4-phosphate. D-Ribulose 5-phosphate <=> L-3,4-Dihydroxybutan-2-one 4-phosphate + Formate (R07281, EC 4.1.99.12). Catalysed by 3,4-dihydroxy 2-butanone 4-phosphate synthase / GTP cyclohydrolase II: ribBA, ribA, ribA1.
(6) 5-Amino-6-(1-D-ribitylamino)uracil + L-3,4-Dihydroxybutan-2-one 4-phosphate => 6,7-Dimethyl-8-(D-ribityl)lumazine. 5-Amino-6-(1-D-ribitylamino)uracil + L-3,4-Dihydroxybutan-2-one 4-phosphate <=> 6,7-Dimethyl-8-(D-ribityl)lumazine + 2 H2O + Orthophosphate (R04457, EC 2.5.1.78). Catalysed by 6,7-dimethyl-8-ribityllumazine synthase: ribH (MBRA_42960).
(7) 6,7-Dimethyl-8-(D-ribityl)lumazine => Riboflavin. 2 6,7-Dimethyl-8-(D-ribityl)lumazine <=> Riboflavin + 5-Amino-6-(1-D-ribitylamino)uracil (R00066, EC 2.5.1.9). Catalysed by riboflavin synthase: ribE (MBRA_42980).
(8) Riboflavin => FMN. ATP + Riboflavin <=> ADP + FMN (R00549, EC 2.7.1.26). Catalysed by riboflavin kinase / FMN adenylyltransferase: ribF (MBRA_46090).
(9) FMN => FAD. ATP + FMN <=> Diphosphate + FAD (R00161, EC 2.7.7.2). Catalysed by riboflavin kinase / FMN adenylyltransferase: ribF.

Further reactions:
- Reduced FMN => Dimethylbenzimidazole. Reduced FMN + Oxygen <=> Dimethylbenzimidazole + D-Erythrose 4-phosphate + H2O (R09083, EC 1.13.11.79). Catalysed by 5,6-dimethylbenzimidazole synthase: MBRA_11780.
- FMN => Reduced FMN. Reduced FMN + NADP+ <=> FMN + NADPH + H+ (R05706, EC 1.5.1.38). Catalysed by FMN reductase: MBRA_23120.
